Organism: Cyanidioschyzon merolae
Source: MapMan bin assignment (Mercator4 X4, Ensembl Plants 39)

Genes assigned to this bin (2):
- CYME_CMM098C (asparagine--tRNA ligase, cytoplasmic)
- CYME_CMR205C (asparagine--tRNA ligase, chloroplast precursor)

MapMan bin: Protein biosynthesis > aminoacyl-tRNA synthetase activities > asparagine-tRNA ligase
Identifier: 17.2.3
Parent bin: Protein biosynthesis > aminoacyl-tRNA synthetase activities
